Organism: Povalibacter uvarum. Proteins placed by automatic annotation (unreviewed entries).

Sub-pathway: thiamine diphosphate from thiamine phosphate
Step 1 of 1: thiamine-phosphate kinase (EC 2.7.4.16). Genes: thiL (HNQ60_000390, A0A841HG46)
  thiamine phosphate + ATP = thiamine diphosphate + ADP [RHEA:15913]

Pathway: thiamine diphosphate biosynthesis (cofactor biosynthesis) in Povalibacter uvarum.
